MapMan bin: Photosynthesis > photophosphorylation > photosystem I > LHC-I complex > component LHCa5
Species: Actinidia chinensis
Database: MapMan bin assignment (PLAZA 5.0)
Identifier: 1.1.4.1.5
Parent bin: Photosynthesis > photophosphorylation > photosystem I > LHC-I complex

Genes assigned to this bin (1):
- Actinidia23273
